Isopentenyl diphosphate biosynthesis via DXP pathway in Dyella japonica A8

Class: Isoprenoid biosynthesis. Proteins placed by automatic annotation (unreviewed entries).

Sub-pathway: isopentenyl diphosphate from 1-deoxy-D-xylulose 5-phosphate
Step 1 of 6: 1-deoxy-D-xylulose-5-phosphate reductoisomerase (EC 1.1.1.267). Genes: dxr (HY57_12620, A0A075K1F2), dxr (HY57_18230, A0A075K4K4)
  2-C-methyl-D-erythritol 4-phosphate + NADP(+) = 1-deoxy-D-xylulose 5-phosphate + NADPH + H(+) [RHEA:13717]
Step 2 of 6: 2-C-methyl-D-erythritol 4-phosphate cytidylyltransferase (EC 2.7.7.60). Genes: ispD (HY57_14885, A0A075K2H0)
  2-C-methyl-D-erythritol 4-phosphate + CTP + H(+) = 4-CDP-2-C-methyl-D-erythritol + diphosphate [RHEA:13429]
Step 3 of 6: 4-(cytidine 5'-diphospho)-2-C-methyl-D-erythritol kinase (EC 2.7.1.148). Genes: ispE (HY57_18680, A0A075K4J0)
  4-CDP-2-C-methyl-D-erythritol + ATP = 4-CDP-2-C-methyl-D-erythritol 2-phosphate + ADP + H(+) [RHEA:18437]
Step 4 of 6: 2-C-methyl-D-erythritol 2,4-cyclodiphosphate synthase (EC 4.6.1.12). Genes: ispF (HY57_14880, A0A075K8A4)
  4-CDP-2-C-methyl-D-erythritol 2-phosphate = 2-C-methyl-D-erythritol 2,4-cyclic diphosphate + CMP [RHEA:23864]
Step 5 of 6: (E)-4-hydroxy-3-methylbut-2-enyl-diphosphate synthase (flavodoxin) (EC 1.17.7.3). Genes: ispG (HY57_14210, A0A075K1U1)
  (2E)-4-hydroxy-3-methylbut-2-enyl diphosphate + oxidized [flavodoxin] + H2O + 2 H(+) = 2-C-methyl-D-erythritol 2,4-cyclic diphosphate + reduced [flavodoxin] [RHEA:43604]
Step 6 of 6: 4-hydroxy-3-methylbut-2-enyl diphosphate reductase (EC 1.17.7.4). Genes: ispH (HY57_17430, A0A075K478), ispH (HY57_12615, A0A075K7D6)
  dimethylallyl diphosphate + 2 oxidized [2Fe-2S]-[ferredoxin] + H2O = (2E)-4-hydroxy-3-methylbut-2-enyl diphosphate + 2 reduced [2Fe-2S]-[ferredoxin] + 2 H(+) [RHEA:24825]
  isopentenyl diphosphate + 2 oxidized [2Fe-2S]-[ferredoxin] + H2O = (2E)-4-hydroxy-3-methylbut-2-enyl diphosphate + 2 reduced [2Fe-2S]-[ferredoxin] + 2 H(+) [RHEA:24488]
